Organism: Cajanus cajan
Source: PlantRegMap
Method: promoter motif matches that lie in conserved elements or pass the FunTFBS conservation filter

Targets with a functional binding site (FunTFBS) (32):
C.cajan_26595, C.cajan_15352, C.cajan_26949, C.cajan_15868, C.cajan_11969, C.cajan_34904, C.cajan_31374, C.cajan_02308, C.cajan_05291, C.cajan_07520, C.cajan_17811, C.cajan_24496, C.cajan_27724, C.cajan_44233, C.cajan_04071, C.cajan_27530, C.cajan_15682, C.cajan_31586, C.cajan_44422, C.cajan_13186, C.cajan_43840, C.cajan_44924, C.cajan_31004, C.cajan_44880, C.cajan_17579,
C.cajan_18652, C.cajan_04207, C.cajan_34397, C.cajan_31481, C.cajan_14029, C.cajan_21921, C.cajan_31132

Targets with a motif in a conserved element (163):
C.cajan_30277, C.cajan_22412, C.cajan_33267, C.cajan_14114, C.cajan_38182, C.cajan_37920, C.cajan_32981, C.cajan_11951, C.cajan_31486, C.cajan_31389, C.cajan_24048, C.cajan_10165, C.cajan_03622, C.cajan_35508, C.cajan_25859, C.cajan_30938, C.cajan_42467, C.cajan_06985, C.cajan_05155, C.cajan_11889, C.cajan_03573, C.cajan_31250, C.cajan_19537, C.cajan_36581, C.cajan_11962,
C.cajan_02567, C.cajan_40563, C.cajan_33546, C.cajan_41612, C.cajan_42547, C.cajan_18450, C.cajan_21928, C.cajan_13908, C.cajan_22913, C.cajan_06815, C.cajan_34001, C.cajan_20761, C.cajan_04487, C.cajan_14607, C.cajan_05824, C.cajan_24650, C.cajan_33537, C.cajan_12500, C.cajan_10294, C.cajan_33682, C.cajan_45524, C.cajan_19719, C.cajan_09901, C.cajan_45392, C.cajan_28479,
C.cajan_46853, C.cajan_42353, C.cajan_01348, C.cajan_05444, C.cajan_17064, C.cajan_28600, C.cajan_19270, C.cajan_43850, C.cajan_10120, C.cajan_43161, C.cajan_29407, C.cajan_28340, C.cajan_13644, C.cajan_19028, C.cajan_01782, C.cajan_32858, C.cajan_03526, C.cajan_18632, C.cajan_37578, C.cajan_33863, C.cajan_28871, C.cajan_36011, C.cajan_09749, C.cajan_17872, C.cajan_02503,
C.cajan_07649, C.cajan_33597, C.cajan_19581, C.cajan_01670, C.cajan_29872, C.cajan_35526, C.cajan_25438, C.cajan_41258, C.cajan_01706, C.cajan_04175, C.cajan_38101, C.cajan_26107, C.cajan_45162, C.cajan_02305, C.cajan_43117, C.cajan_19625, C.cajan_21248, C.cajan_14499, C.cajan_10925, C.cajan_13641, C.cajan_06641, C.cajan_22870, C.cajan_44519, C.cajan_29645, C.cajan_17598,
C.cajan_05805, C.cajan_27190, C.cajan_38484, C.cajan_12445, C.cajan_22534, C.cajan_11516, C.cajan_22876, C.cajan_03886, C.cajan_18166, C.cajan_30996, C.cajan_26209, C.cajan_40312, C.cajan_08504, C.cajan_36384, C.cajan_12124, C.cajan_41999, C.cajan_06025, C.cajan_22207, C.cajan_23523, C.cajan_16470, C.cajan_21922, C.cajan_38000, C.cajan_02252, C.cajan_07521, C.cajan_01749,
C.cajan_14934, C.cajan_20579, C.cajan_12873, C.cajan_10235, C.cajan_01705, C.cajan_24706, C.cajan_31482, C.cajan_40558, C.cajan_33680, C.cajan_13183, C.cajan_35468, C.cajan_10708, C.cajan_14588, C.cajan_20941, C.cajan_36134, C.cajan_44781, C.cajan_28941, C.cajan_03623, C.cajan_17218, C.cajan_02101, C.cajan_17057, C.cajan_41528, C.cajan_15626, C.cajan_23427, C.cajan_21215,
C.cajan_41844, C.cajan_10701, C.cajan_27249, C.cajan_06267, C.cajan_08202, C.cajan_11027, C.cajan_07327, C.cajan_21471, C.cajan_16496, C.cajan_17260, C.cajan_36153, C.cajan_43923, C.cajan_17200

Regulon: C.cajan_29427 targets
